AGORA2 Corynebacterium striatum ATCC 6940: ROS detoxification
Organism: Corynebacterium striatum ATCC 6940
3 reactions and 4 genes.

reaction | equation | compartment | EC | gene rule | PMID
Superoxide Dismutase | 2 proton + 2 superoxide => Hydrogen peroxide + O2 | cytosol | 1.15.1.1 | g.1991.peg.454 | -
hydrogen peroxide reductase (thioredoxin) | Hydrogen peroxide + Reduced thioredoxin => 2 Water + Oxidized thioredoxin | cytosol | 1.11.1.7 | g.1991.peg.825 or g.1991.peg.1826 | -
Hydrogen-Peroxide:Hydrogen-Peroxide Oxidoreductase Ec:1.11.1.6 | 2 Hydrogen peroxide => 2 Water + O2 | cytosol | 1.11.1.6 | g.1991.peg.757 or g.1991.peg.757 | -

Genes: g.1991.peg.454, g.1991.peg.825, g.1991.peg.1826, g.1991.peg.757